One subsystem of EMBL GEMs Celeribacter halophilus CGMCC 1 8891, a genome-scale metabolic model of Celeribacter halophilus CGMCC 1 8891: 3 reactions and 1 gene.
The model file names no subsystems; reactions are grouped by the subsystem or pathway that their identifiers have in BiGG, VMH, KEGG or MetaCyc, so a group may be only a fragment of its pathway.

1. FMN dependent monooxygenase  hexanesulfonate
   O2 + Flavin mononucleotide reduced + Hexanesulfonate → FMN + H+ + H2O + Sulfite + Hexanal  (cytosol)

2. Sulfite reductase  NADPH2, EC 1.8.1.2
   4 H+ + 3 NADPH + Sulfite → 3 H2O + Hydrogen sulfide + 3 NADP+  (cytosol)
   Genes: LX82_RS02100 [WP_066605886_1]

3. FMN dependent monooxygenase  taurine
   O2 + Taurine + Flavin mononucleotide reduced → FMN + H+ + H2O + Sulfite + Aminoacetaldehyde  (cytosol)

Subsystem: Phosphate and sulfur